Organism: Allium sativum
Source: MapMan bin assignment (PLAZA 5.0)

Subgroup 1 (2):
Asa2G00765, Asa4G03786

Subgroup 2 (2):
Asa4G01592, Asa3G04987

MapMan bin: Protein modification > phosphorylation > TKL protein kinase superfamily > LRR-XIII protein kinase families
Identifier: 18.4.1.13
Parent bin: Protein modification > phosphorylation > TKL protein kinase superfamily
Child terms with annotated genes: Protein modification > phosphorylation > TKL protein kinase superfamily > LRR-XIII protein kinase families > protein kinase (LRR-XIIIa) (2); Protein modification > phosphorylation > TKL protein kinase superfamily > LRR-XIII protein kinase families > protein kinase (LRR-XIIIb) (2)
